GMP biosynthesis in Trabulsiella odontotermitis

Class: Purine metabolism. Proteins placed by automatic annotation (unreviewed entries).

Sub-pathway: GMP from XMP (L-Gln route)
Step 1 of 1: GMP synthase (glutamine-hydrolyzing) (EC 6.3.5.2). Genes: guaA (GM31_08830, A0A0L0GJA2)
  XMP + L-glutamine + ATP + H2O = GMP + L-glutamate + AMP + diphosphate + 2 H(+) [RHEA:11680]
